# Sme2.5_05931.1_g00001.1 targets

Organism: Solanum melongena
Source: PlantRegMap
Method: promoter scan with the factor's binding motif, no further support

Genes with the motif in their promoter (710):
Sme2.5_00002.1_g00012.1, Sme2.5_00003.1_g00032.1, Sme2.5_00003.1_g00052.1, Sme2.5_00003.1_g00054.1, Sme2.5_00004.1_g00002.1, Sme2.5_00005.1_g00016.1, Sme2.5_00008.1_g00030.1, Sme2.5_00017.1_g00027.1, Sme2.5_00018.1_g00029.1, Sme2.5_00020.1_g00009.1, Sme2.5_00023.1_g00003.1, Sme2.5_00029.1_g00014.1, Sme2.5_00038.1_g00008.1, Sme2.5_00038.1_g00010.1, Sme2.5_00050.1_g00016.1, Sme2.5_00051.1_g00026.1, Sme2.5_00062.1_g00007.1, Sme2.5_00064.1_g00003.1, Sme2.5_00065.1_g00009.1, Sme2.5_00066.1_g00025.1, Sme2.5_00071.1_g00005.1, Sme2.5_00091.1_g00015.1, Sme2.5_00095.1_g00012.1, Sme2.5_00104.1_g00007.1, Sme2.5_00106.1_g00001.1,
Sme2.5_00109.1_g00011.1, Sme2.5_00110.1_g00019.1, Sme2.5_00111.1_g00010.1, Sme2.5_00112.1_g00008.1, Sme2.5_00125.1_g00005.1, Sme2.5_00139.1_g00017.1, Sme2.5_00143.1_g00018.1, Sme2.5_00147.1_g00002.1, Sme2.5_00148.1_g00009.1, Sme2.5_00148.1_g00010.1, Sme2.5_00161.1_g00026.1, Sme2.5_00166.1_g00013.1, Sme2.5_00173.1_g00013.1, Sme2.5_00174.1_g00003.1, Sme2.5_00175.1_g00020.1, Sme2.5_00178.1_g00018.1, Sme2.5_00196.1_g00013.1, Sme2.5_00197.1_g00010.1, Sme2.5_00197.1_g00011.1, Sme2.5_00200.1_g00011.1, Sme2.5_00222.1_g00026.1, Sme2.5_00223.1_g00004.1, Sme2.5_00228.1_g00005.1, Sme2.5_00231.1_g00009.1, Sme2.5_00241.1_g00016.1,
Sme2.5_00252.1_g00011.1, Sme2.5_00258.1_g00010.1, Sme2.5_00264.1_g00021.1, Sme2.5_00274.1_g00009.1, Sme2.5_00276.1_g00007.1, Sme2.5_00280.1_g00006.1, Sme2.5_00291.1_g00016.1, Sme2.5_00307.1_g00011.1, Sme2.5_00311.1_g00011.1, Sme2.5_00312.1_g00012.1, Sme2.5_00325.1_g00009.1, Sme2.5_00328.1_g00018.1, Sme2.5_00334.1_g00009.1, Sme2.5_00346.1_g00007.1, Sme2.5_00351.1_g00015.1, Sme2.5_00353.1_g00005.1, Sme2.5_00357.1_g00003.1, Sme2.5_00357.1_g00005.1, Sme2.5_00359.1_g00009.1, Sme2.5_00359.1_g00010.1, Sme2.5_00367.1_g00004.1, Sme2.5_00367.1_g00009.1, Sme2.5_00372.1_g00016.1, Sme2.5_00380.1_g00001.1, Sme2.5_00381.1_g00004.1,
Sme2.5_00383.1_g00007.1, Sme2.5_00388.1_g00013.1, Sme2.5_00389.1_g00003.1, Sme2.5_00390.1_g00011.1, Sme2.5_00395.1_g00010.1, Sme2.5_00396.1_g00022.1, Sme2.5_00398.1_g00023.1, Sme2.5_00398.1_g00033.1, Sme2.5_00400.1_g00005.1, Sme2.5_00407.1_g00011.1, Sme2.5_00414.1_g00005.1, Sme2.5_00415.1_g00008.1, Sme2.5_00424.1_g00006.1, Sme2.5_00429.1_g00012.1, Sme2.5_00438.1_g00008.1, Sme2.5_00441.1_g00012.1, Sme2.5_00457.1_g00013.1, Sme2.5_00463.1_g00005.1, Sme2.5_00465.1_g00002.1, Sme2.5_00465.1_g00011.1, Sme2.5_00472.1_g00007.1, Sme2.5_00477.1_g00005.1, Sme2.5_00498.1_g00009.1, Sme2.5_00501.1_g00016.1, Sme2.5_00516.1_g00010.1,
Sme2.5_00519.1_g00015.1, Sme2.5_00519.1_g00020.1, Sme2.5_00522.1_g00007.1, Sme2.5_00537.1_g00004.1, Sme2.5_00560.1_g00003.1, Sme2.5_00572.1_g00001.1, Sme2.5_00575.1_g00006.1, Sme2.5_00578.1_g00003.1, Sme2.5_00579.1_g00009.1, Sme2.5_00585.1_g00005.1, Sme2.5_00585.1_g00007.1, Sme2.5_00593.1_g00011.1, Sme2.5_00596.1_g00010.1, Sme2.5_00598.1_g00007.1, Sme2.5_00600.1_g00017.1, Sme2.5_00605.1_g00003.1, Sme2.5_00615.1_g00011.1, Sme2.5_00632.1_g00012.1, Sme2.5_00636.1_g00005.1, Sme2.5_00639.1_g00010.1, Sme2.5_00648.1_g00011.1, Sme2.5_00648.1_g00012.1, Sme2.5_00654.1_g00009.1, Sme2.5_00667.1_g00002.1, Sme2.5_00667.1_g00018.1,
Sme2.5_00673.1_g00005.1, Sme2.5_00674.1_g00014.1, Sme2.5_00680.1_g00011.1, Sme2.5_00681.1_g00013.1, Sme2.5_00690.1_g00008.1, Sme2.5_00701.1_g00007.1, Sme2.5_00706.1_g00013.1, Sme2.5_00724.1_g00006.1, Sme2.5_00762.1_g00009.1, Sme2.5_00776.1_g00002.1, Sme2.5_00795.1_g00003.1, Sme2.5_00795.1_g00004.1, Sme2.5_00797.1_g00012.1, Sme2.5_00798.1_g00011.1, Sme2.5_00804.1_g00020.1, Sme2.5_00813.1_g00007.1, Sme2.5_00815.1_g00006.1, Sme2.5_00833.1_g00002.1, Sme2.5_00833.1_g00005.1, Sme2.5_00870.1_g00012.1, Sme2.5_00880.1_g00001.1, Sme2.5_00880.1_g00012.1, Sme2.5_00882.1_g00014.1, Sme2.5_00915.1_g00008.1, Sme2.5_00915.1_g00010.1,
Sme2.5_00915.1_g00011.1, Sme2.5_00916.1_g00007.1, Sme2.5_00918.1_g00008.1, Sme2.5_00921.1_g00019.1, Sme2.5_00928.1_g00016.1, Sme2.5_00943.1_g00001.1, Sme2.5_00943.1_g00002.1, Sme2.5_00944.1_g00008.1, Sme2.5_00946.1_g00007.1, Sme2.5_00950.1_g00013.1, Sme2.5_00993.1_g00002.1, Sme2.5_00993.1_g00003.1, Sme2.5_00995.1_g00003.1, Sme2.5_00995.1_g00004.1, Sme2.5_01003.1_g00003.1, Sme2.5_01035.1_g00011.1, Sme2.5_01045.1_g00002.1, Sme2.5_01047.1_g00008.1, Sme2.5_01052.1_g00004.1, Sme2.5_01063.1_g00004.1, Sme2.5_01074.1_g00003.1, Sme2.5_01078.1_g00015.1, Sme2.5_01080.1_g00001.1, Sme2.5_01087.1_g00009.1, Sme2.5_01098.1_g00013.1,
Sme2.5_01098.1_g00015.1, Sme2.5_01109.1_g00011.1, Sme2.5_01135.1_g00002.1, Sme2.5_01149.1_g00005.1, Sme2.5_01188.1_g00003.1, Sme2.5_01235.1_g00006.1, Sme2.5_01235.1_g00012.1, Sme2.5_01271.1_g00003.1, Sme2.5_01274.1_g00001.1, Sme2.5_01283.1_g00010.1, Sme2.5_01284.1_g00015.1, Sme2.5_01285.1_g00016.1, Sme2.5_01295.1_g00003.1, Sme2.5_01295.1_g00007.1, Sme2.5_01330.1_g00001.1, Sme2.5_01340.1_g00001.1, Sme2.5_01340.1_g00006.1, Sme2.5_01340.1_g00009.1, Sme2.5_01348.1_g00002.1, Sme2.5_01348.1_g00008.1, Sme2.5_01351.1_g00008.1, Sme2.5_01358.1_g00010.1, Sme2.5_01361.1_g00007.1, Sme2.5_01373.1_g00007.1, Sme2.5_01379.1_g00011.1,
Sme2.5_01430.1_g00011.1, Sme2.5_01438.1_g00008.1, Sme2.5_01441.1_g00011.1, Sme2.5_01449.1_g00005.1, Sme2.5_01471.1_g00001.1, Sme2.5_01473.1_g00006.1, Sme2.5_01474.1_g00001.1, Sme2.5_01485.1_g00013.1, Sme2.5_01486.1_g00011.1, Sme2.5_01520.1_g00006.1, Sme2.5_01521.1_g00011.1, Sme2.5_01548.1_g00003.1, Sme2.5_01550.1_g00001.1, Sme2.5_01556.1_g00004.1, Sme2.5_01562.1_g00008.1, Sme2.5_01565.1_g00001.1, Sme2.5_01602.1_g00001.1, Sme2.5_01611.1_g00010.1, Sme2.5_01619.1_g00007.1, Sme2.5_01624.1_g00001.1, Sme2.5_01638.1_g00005.1, Sme2.5_01643.1_g00010.1, Sme2.5_01643.1_g00018.1, Sme2.5_01652.1_g00002.1, Sme2.5_01659.1_g00001.1,
Sme2.5_01659.1_g00010.1, Sme2.5_01667.1_g00018.1, Sme2.5_01671.1_g00006.1, Sme2.5_01674.1_g00015.1, Sme2.5_01688.1_g00007.1, Sme2.5_01698.1_g00016.1, Sme2.5_01698.1_g00017.1, Sme2.5_01710.1_g00005.1, Sme2.5_01724.1_g00012.1, Sme2.5_01733.1_g00008.1, Sme2.5_01734.1_g00005.1, Sme2.5_01753.1_g00010.1, Sme2.5_01762.1_g00002.1, Sme2.5_01770.1_g00001.1, Sme2.5_01781.1_g00007.1, Sme2.5_01788.1_g00010.1, Sme2.5_01812.1_g00006.1, Sme2.5_01830.1_g00008.1, Sme2.5_01834.1_g00001.1, Sme2.5_01843.1_g00006.1, Sme2.5_01857.1_g00002.1, Sme2.5_01862.1_g00010.1, Sme2.5_01870.1_g00002.1, Sme2.5_01873.1_g00001.1, Sme2.5_01889.1_g00003.1,
Sme2.5_01907.1_g00008.1, Sme2.5_01911.1_g00005.1, Sme2.5_01918.1_g00008.1, Sme2.5_01950.1_g00006.1, Sme2.5_01956.1_g00006.1, Sme2.5_01956.1_g00014.1, Sme2.5_01959.1_g00005.1, Sme2.5_01971.1_g00013.1, Sme2.5_01972.1_g00001.1, Sme2.5_01978.1_g00009.1, Sme2.5_01986.1_g00005.1, Sme2.5_01994.1_g00005.1, Sme2.5_02000.1_g00014.1, Sme2.5_02007.1_g00003.1, Sme2.5_02010.1_g00008.1, Sme2.5_02023.1_g00010.1, Sme2.5_02026.1_g00006.1, Sme2.5_02052.1_g00004.1, Sme2.5_02063.1_g00004.1, Sme2.5_02071.1_g00003.1, Sme2.5_02083.1_g00003.1, Sme2.5_02085.1_g00008.1, Sme2.5_02090.1_g00009.1, Sme2.5_02096.1_g00009.1, Sme2.5_02098.1_g00004.1,
Sme2.5_02103.1_g00003.1, Sme2.5_02154.1_g00003.1, Sme2.5_02155.1_g00003.1, Sme2.5_02159.1_g00001.1, Sme2.5_02198.1_g00001.1, Sme2.5_02247.1_g00010.1, Sme2.5_02251.1_g00011.1, Sme2.5_02262.1_g00007.1, Sme2.5_02266.1_g00002.1, Sme2.5_02292.1_g00009.1, Sme2.5_02292.1_g00010.1, Sme2.5_02307.1_g00002.1, Sme2.5_02309.1_g00016.1, Sme2.5_02326.1_g00006.1, Sme2.5_02343.1_g00001.1, Sme2.5_02352.1_g00004.1, Sme2.5_02376.1_g00008.1, Sme2.5_02383.1_g00008.1, Sme2.5_02398.1_g00004.1, Sme2.5_02448.1_g00003.1, Sme2.5_02464.1_g00003.1, Sme2.5_02465.1_g00004.1, Sme2.5_02468.1_g00009.1, Sme2.5_02498.1_g00006.1, Sme2.5_02503.1_g00013.1,
Sme2.5_02503.1_g00014.1, Sme2.5_02520.1_g00002.1, Sme2.5_02520.1_g00005.1, Sme2.5_02548.1_g00008.1, Sme2.5_02557.1_g00013.1, Sme2.5_02564.1_g00006.1, Sme2.5_02572.1_g00002.1, Sme2.5_02609.1_g00006.1, Sme2.5_02609.1_g00007.1, Sme2.5_02618.1_g00003.1, Sme2.5_02645.1_g00002.1, Sme2.5_02653.1_g00002.1, Sme2.5_02656.1_g00001.1, Sme2.5_02662.1_g00008.1, Sme2.5_02663.1_g00002.1, Sme2.5_02670.1_g00005.1, Sme2.5_02671.1_g00004.1, Sme2.5_02686.1_g00003.1, Sme2.5_02701.1_g00002.1, Sme2.5_02726.1_g00005.1, Sme2.5_02731.1_g00004.1, Sme2.5_02739.1_g00005.1, Sme2.5_02745.1_g00008.1, Sme2.5_02771.1_g00007.1, Sme2.5_02771.1_g00009.1,
Sme2.5_02774.1_g00009.1, Sme2.5_02778.1_g00006.1, Sme2.5_02811.1_g00012.1, Sme2.5_02836.1_g00007.1, Sme2.5_02839.1_g00002.1, Sme2.5_02846.1_g00001.1, Sme2.5_02852.1_g00009.1, Sme2.5_02853.1_g00004.1, Sme2.5_02888.1_g00006.1, Sme2.5_02888.1_g00007.1, Sme2.5_02918.1_g00007.1, Sme2.5_02932.1_g00001.1, Sme2.5_02973.1_g00004.1, Sme2.5_02985.1_g00004.1, Sme2.5_03003.1_g00004.1, Sme2.5_03017.1_g00005.1, Sme2.5_03017.1_g00010.1, Sme2.5_03026.1_g00008.1, Sme2.5_03027.1_g00002.1, Sme2.5_03028.1_g00007.1, Sme2.5_03037.1_g00006.1, Sme2.5_03055.1_g00003.1, Sme2.5_03063.1_g00004.1, Sme2.5_03093.1_g00006.1, Sme2.5_03096.1_g00003.1,
Sme2.5_03120.1_g00006.1, Sme2.5_03121.1_g00004.1, Sme2.5_03141.1_g00002.1, Sme2.5_03180.1_g00003.1, Sme2.5_03198.1_g00002.1, Sme2.5_03206.1_g00003.1, Sme2.5_03208.1_g00009.1, Sme2.5_03223.1_g00003.1, Sme2.5_03239.1_g00006.1, Sme2.5_03242.1_g00004.1, Sme2.5_03301.1_g00003.1, Sme2.5_03314.1_g00016.1, Sme2.5_03330.1_g00006.1, Sme2.5_03340.1_g00007.1, Sme2.5_03365.1_g00006.1, Sme2.5_03387.1_g00007.1, Sme2.5_03390.1_g00008.1, Sme2.5_03393.1_g00006.1, Sme2.5_03411.1_g00006.1, Sme2.5_03416.1_g00002.1, Sme2.5_03461.1_g00005.1, Sme2.5_03489.1_g00011.1, Sme2.5_03493.1_g00009.1, Sme2.5_03497.1_g00003.1, Sme2.5_03499.1_g00004.1,
Sme2.5_03517.1_g00008.1, Sme2.5_03552.1_g00006.1, Sme2.5_03573.1_g00006.1, Sme2.5_03589.1_g00003.1, Sme2.5_03593.1_g00001.1, Sme2.5_03598.1_g00005.1, Sme2.5_03611.1_g00003.1, Sme2.5_03621.1_g00006.1, Sme2.5_03628.1_g00001.1, Sme2.5_03632.1_g00005.1, Sme2.5_03635.1_g00005.1, Sme2.5_03665.1_g00003.1, Sme2.5_03690.1_g00007.1, Sme2.5_03708.1_g00006.1, Sme2.5_03718.1_g00002.1, Sme2.5_03731.1_g00004.1, Sme2.5_03743.1_g00001.1, Sme2.5_03755.1_g00001.1, Sme2.5_03756.1_g00003.1, Sme2.5_03766.1_g00006.1, Sme2.5_03810.1_g00007.1, Sme2.5_03836.1_g00003.1, Sme2.5_03836.1_g00004.1, Sme2.5_03837.1_g00002.1, Sme2.5_03864.1_g00003.1,
Sme2.5_03868.1_g00001.1, Sme2.5_03876.1_g00006.1, Sme2.5_03883.1_g00005.1, Sme2.5_03891.1_g00007.1, Sme2.5_03904.1_g00002.1, Sme2.5_03917.1_g00002.1, Sme2.5_03936.1_g00012.1, Sme2.5_03949.1_g00004.1, Sme2.5_03950.1_g00005.1, Sme2.5_03981.1_g00005.1, Sme2.5_03990.1_g00003.1, Sme2.5_04014.1_g00004.1, Sme2.5_04026.1_g00005.1, Sme2.5_04029.1_g00001.1, Sme2.5_04068.1_g00004.1, Sme2.5_04099.1_g00003.1, Sme2.5_04101.1_g00005.1, Sme2.5_04111.1_g00005.1, Sme2.5_04131.1_g00003.1, Sme2.5_04145.1_g00001.1, Sme2.5_04151.1_g00002.1, Sme2.5_04152.1_g00003.1, Sme2.5_04158.1_g00007.1, Sme2.5_04171.1_g00002.1, Sme2.5_04195.1_g00005.1,
Sme2.5_04206.1_g00004.1, Sme2.5_04219.1_g00002.1, Sme2.5_04223.1_g00003.1, Sme2.5_04300.1_g00007.1, Sme2.5_04302.1_g00005.1, Sme2.5_04306.1_g00007.1, Sme2.5_04311.1_g00004.1, Sme2.5_04320.1_g00005.1, Sme2.5_04320.1_g00006.1, Sme2.5_04362.1_g00004.1, Sme2.5_04394.1_g00003.1, Sme2.5_04435.1_g00004.1, Sme2.5_04504.1_g00003.1, Sme2.5_04525.1_g00005.1, Sme2.5_04525.1_g00006.1, Sme2.5_04563.1_g00003.1, Sme2.5_04588.1_g00001.1, Sme2.5_04589.1_g00001.1, Sme2.5_04605.1_g00003.1, Sme2.5_04606.1_g00008.1, Sme2.5_04609.1_g00005.1, Sme2.5_04666.1_g00001.1, Sme2.5_04669.1_g00006.1, Sme2.5_04682.1_g00001.1, Sme2.5_04711.1_g00002.1,
Sme2.5_04712.1_g00003.1, Sme2.5_04712.1_g00004.1, Sme2.5_04713.1_g00002.1, Sme2.5_04734.1_g00003.1, Sme2.5_04764.1_g00002.1, Sme2.5_04801.1_g00001.1, Sme2.5_04805.1_g00006.1, Sme2.5_04843.1_g00006.1, Sme2.5_04899.1_g00001.1, Sme2.5_04920.1_g00003.1, Sme2.5_04922.1_g00003.1, Sme2.5_04940.1_g00005.1, Sme2.5_04948.1_g00005.1, Sme2.5_05060.1_g00003.1, Sme2.5_05082.1_g00001.1, Sme2.5_05083.1_g00004.1, Sme2.5_05112.1_g00008.1, Sme2.5_05118.1_g00005.1, Sme2.5_05136.1_g00007.1, Sme2.5_05205.1_g00002.1, Sme2.5_05210.1_g00002.1, Sme2.5_05243.1_g00001.1, Sme2.5_05255.1_g00005.1, Sme2.5_05297.1_g00001.1, Sme2.5_05315.1_g00002.1,
Sme2.5_05374.1_g00001.1, Sme2.5_05383.1_g00005.1, Sme2.5_05404.1_g00003.1, Sme2.5_05415.1_g00002.1, Sme2.5_05421.1_g00004.1, Sme2.5_05423.1_g00002.1, Sme2.5_05444.1_g00002.1, Sme2.5_05450.1_g00003.1, Sme2.5_05469.1_g00006.1, Sme2.5_05503.1_g00004.1, Sme2.5_05541.1_g00003.1, Sme2.5_05555.1_g00005.1, Sme2.5_05566.1_g00005.1, Sme2.5_05578.1_g00002.1, Sme2.5_05607.1_g00003.1, Sme2.5_05609.1_g00008.1, Sme2.5_05622.1_g00003.1, Sme2.5_05634.1_g00005.1, Sme2.5_05652.1_g00002.1, Sme2.5_05670.1_g00001.1, Sme2.5_05707.1_g00003.1, Sme2.5_05729.1_g00001.1, Sme2.5_05754.1_g00003.1, Sme2.5_05835.1_g00003.1, Sme2.5_05881.1_g00003.1,
Sme2.5_05954.1_g00002.1, Sme2.5_05972.1_g00004.1, Sme2.5_06013.1_g00004.1, Sme2.5_06018.1_g00003.1, Sme2.5_06038.1_g00002.1, Sme2.5_06043.1_g00002.1, Sme2.5_06063.1_g00004.1, Sme2.5_06091.1_g00001.1, Sme2.5_06094.1_g00003.1, Sme2.5_06125.1_g00004.1, Sme2.5_06182.1_g00004.1, Sme2.5_06182.1_g00005.1, Sme2.5_06197.1_g00001.1, Sme2.5_06205.1_g00001.1, Sme2.5_06281.1_g00004.1, Sme2.5_06289.1_g00003.1, Sme2.5_06315.1_g00002.1, Sme2.5_06345.1_g00005.1, Sme2.5_06346.1_g00006.1, Sme2.5_06360.1_g00003.1, Sme2.5_06361.1_g00002.1, Sme2.5_06392.1_g00003.1, Sme2.5_06398.1_g00001.1, Sme2.5_06414.1_g00001.1, Sme2.5_06431.1_g00002.1,
Sme2.5_06509.1_g00002.1, Sme2.5_06538.1_g00001.1, Sme2.5_06553.1_g00003.1, Sme2.5_06554.1_g00004.1, Sme2.5_06589.1_g00007.1, Sme2.5_06643.1_g00001.1, Sme2.5_06656.1_g00001.1, Sme2.5_06656.1_g00005.1, Sme2.5_06795.1_g00001.1, Sme2.5_06825.1_g00002.1, Sme2.5_06875.1_g00004.1, Sme2.5_06922.1_g00003.1, Sme2.5_06988.1_g00004.1, Sme2.5_07084.1_g00005.1, Sme2.5_07154.1_g00001.1, Sme2.5_07154.1_g00002.1, Sme2.5_07221.1_g00001.1, Sme2.5_07394.1_g00002.1, Sme2.5_07396.1_g00003.1, Sme2.5_07397.1_g00003.1, Sme2.5_07452.1_g00002.1, Sme2.5_07489.1_g00003.1, Sme2.5_07491.1_g00002.1, Sme2.5_07545.1_g00004.1, Sme2.5_07557.1_g00002.1,
Sme2.5_07571.1_g00003.1, Sme2.5_07577.1_g00004.1, Sme2.5_07643.1_g00003.1, Sme2.5_07760.1_g00002.1, Sme2.5_07768.1_g00001.1, Sme2.5_07819.1_g00002.1, Sme2.5_07863.1_g00004.1, Sme2.5_07879.1_g00002.1, Sme2.5_07985.1_g00002.1, Sme2.5_07985.1_g00003.1, Sme2.5_07985.1_g00004.1, Sme2.5_07990.1_g00001.1, Sme2.5_08026.1_g00001.1, Sme2.5_08051.1_g00002.1, Sme2.5_08106.1_g00001.1, Sme2.5_08140.1_g00004.1, Sme2.5_08144.1_g00005.1, Sme2.5_08149.1_g00002.1, Sme2.5_08168.1_g00003.1, Sme2.5_08221.1_g00004.1, Sme2.5_08274.1_g00001.1, Sme2.5_08355.1_g00002.1, Sme2.5_08372.1_g00001.1, Sme2.5_08396.1_g00001.1, Sme2.5_08446.1_g00002.1,
Sme2.5_08569.1_g00002.1, Sme2.5_08589.1_g00001.1, Sme2.5_08618.1_g00003.1, Sme2.5_08684.1_g00001.1, Sme2.5_08702.1_g00004.1, Sme2.5_08714.1_g00001.1, Sme2.5_08743.1_g00001.1, Sme2.5_08772.1_g00003.1, Sme2.5_08793.1_g00001.1, Sme2.5_08805.1_g00001.1, Sme2.5_08819.1_g00001.1, Sme2.5_08857.1_g00006.1, Sme2.5_09010.1_g00002.1, Sme2.5_09021.1_g00001.1, Sme2.5_09045.1_g00002.1, Sme2.5_09084.1_g00001.1, Sme2.5_09098.1_g00002.1, Sme2.5_09108.1_g00002.1, Sme2.5_09160.1_g00002.1, Sme2.5_09176.1_g00001.1, Sme2.5_09242.1_g00003.1, Sme2.5_09326.1_g00003.1, Sme2.5_09362.1_g00002.1, Sme2.5_09379.1_g00001.1, Sme2.5_09386.1_g00005.1,
Sme2.5_09481.1_g00005.1, Sme2.5_09527.1_g00002.1, Sme2.5_09529.1_g00002.1, Sme2.5_09630.1_g00002.1, Sme2.5_09658.1_g00002.1, Sme2.5_09686.1_g00003.1, Sme2.5_09717.1_g00001.1, Sme2.5_09789.1_g00001.1, Sme2.5_09793.1_g00002.1, Sme2.5_09802.1_g00004.1, Sme2.5_09807.1_g00005.1, Sme2.5_09865.1_g00008.1, Sme2.5_09880.1_g00001.1, Sme2.5_09948.1_g00001.1, Sme2.5_09982.1_g00002.1, Sme2.5_10052.1_g00001.1, Sme2.5_10075.1_g00002.1, Sme2.5_10138.1_g00002.1, Sme2.5_10267.1_g00002.1, Sme2.5_10324.1_g00001.1, Sme2.5_10334.1_g00001.1, Sme2.5_10359.1_g00002.1, Sme2.5_10388.1_g00003.1, Sme2.5_10412.1_g00001.1, Sme2.5_10435.1_g00002.1,
Sme2.5_10447.1_g00001.1, Sme2.5_10462.1_g00002.1, Sme2.5_10509.1_g00001.1, Sme2.5_10513.1_g00002.1, Sme2.5_10536.1_g00001.1, Sme2.5_10541.1_g00001.1, Sme2.5_10874.1_g00001.1, Sme2.5_10893.1_g00004.1, Sme2.5_10907.1_g00003.1, Sme2.5_10952.1_g00003.1, Sme2.5_11018.1_g00001.1, Sme2.5_11029.1_g00002.1, Sme2.5_11175.1_g00004.1, Sme2.5_11182.1_g00001.1, Sme2.5_11290.1_g00001.1, Sme2.5_11488.1_g00001.1, Sme2.5_11501.1_g00001.1, Sme2.5_11687.1_g00001.1, Sme2.5_11706.1_g00003.1, Sme2.5_11763.1_g00001.1, Sme2.5_11898.1_g00001.1, Sme2.5_11990.1_g00002.1, Sme2.5_12201.1_g00001.1, Sme2.5_12265.1_g00001.1, Sme2.5_12346.1_g00002.1,
Sme2.5_12353.1_g00001.1, Sme2.5_12366.1_g00001.1, Sme2.5_12428.1_g00002.1, Sme2.5_12699.1_g00001.1, Sme2.5_12774.1_g00004.1, Sme2.5_12824.1_g00001.1, Sme2.5_12873.1_g00002.1, Sme2.5_12929.1_g00001.1, Sme2.5_13130.1_g00003.1, Sme2.5_13363.1_g00001.1, Sme2.5_13432.1_g00001.1, Sme2.5_13567.1_g00002.1, Sme2.5_13664.1_g00001.1, Sme2.5_13777.1_g00001.1, Sme2.5_13803.1_g00003.1, Sme2.5_13867.1_g00002.1, Sme2.5_13983.1_g00002.1, Sme2.5_14080.1_g00001.1, Sme2.5_14086.1_g00001.1, Sme2.5_14257.1_g00003.1, Sme2.5_14314.1_g00002.1, Sme2.5_14332.1_g00001.1, Sme2.5_14392.1_g00002.1, Sme2.5_14531.1_g00002.1, Sme2.5_14562.1_g00001.1,
Sme2.5_14822.1_g00004.1, Sme2.5_15154.1_g00001.1, Sme2.5_15219.1_g00002.1, Sme2.5_15253.1_g00001.1, Sme2.5_15313.1_g00001.1, Sme2.5_15500.1_g00001.1, Sme2.5_16310.1_g00002.1, Sme2.5_16323.1_g00002.1, Sme2.5_16619.1_g00001.1, Sme2.5_16695.1_g00001.1, Sme2.5_16863.1_g00001.1, Sme2.5_16957.1_g00001.1, Sme2.5_17006.1_g00001.1, Sme2.5_17559.1_g00001.1, Sme2.5_18152.1_g00002.1, Sme2.5_18267.1_g00001.1, Sme2.5_18383.1_g00001.1, Sme2.5_18428.1_g00001.1, Sme2.5_18485.1_g00001.1, Sme2.5_18568.1_g00002.1, Sme2.5_19053.1_g00001.1, Sme2.5_19193.1_g00001.1, Sme2.5_19257.1_g00001.1, Sme2.5_19601.1_g00001.1, Sme2.5_19601.1_g00002.1,
Sme2.5_21662.1_g00001.1, Sme2.5_21686.1_g00001.1, Sme2.5_22037.1_g00001.1, Sme2.5_22073.1_g00001.1, Sme2.5_22075.1_g00001.1, Sme2.5_22141.1_g00001.1, Sme2.5_22466.1_g00003.1, Sme2.5_24062.1_g00001.1, Sme2.5_30617.1_g00001.1, Sme2.5_31890.1_g00001.1
